# Two-component system - Terrisporobacter vanillatitrophus
KEGG pathway tvt02020
Organism: Terrisporobacter vanillatitrophus (Prokaryotes > Bacteria > Clostridia > Terrisporobacter)
The steps and any description are KEGG's general ones. This genome's genes are matched to them by orthology.
Only part of this genome's gene assignments is listed here.
Class: Environmental Information Processing > Signal transduction

Two-component signal transduction systems enable bacteria to sense, respond, and adapt to changes in their environment or in their intracellular state. Each two-component system consists of a sensor protein-histidine kinase (HK) and a response regulator (RR). In the prototypical two-component pathway, the sensor HK phosphorylates its own conserved His residue in response to a signal(s) in the environment. Subsequently, the phosphoryl group of HK is transferred onto a specific Asp residue on the RR. The activated RR can then effect changes in cellular physiology, often by regulating gene expression. Two-component pathways thus often enable cells to sense and respond to stimuli by inducing changes in transcription.

Interactions and regulation (reference wiring, genes placed by orthology)
Orthophosphate is linked to phoR (relation type not given).
phoR activates phoP_3 by phosphorylation.
graR_2 induces expression of yxdM_1.
The complex of cheA + mcpA activates cheB and cheV by phosphorylation.
cheB inhibits mcpA by demethylation.
cheR activates mcpA by methylation.
rcsC_5 activates regX3 by phosphorylation.

Genes
cheR (TVTCOM_11470): chemotaxis protein methyltransferase CheR [K00575; EC 2.1.1.80]
glsA2 (TVTCOM_36530): glutaminase [K01425; EC 3.5.1.2]
citF (TVTCOM_08000): citrate lyase subunit alpha / citrate CoA-transferase [K01643; EC 2.8.3.10]
citE (TVTCOM_07990): citrate lyase subunit beta / citryl-CoA lyase [K01644; EC 4.1.3.34]
citD (TVTCOM_07980): citrate lyase subunit gamma (acyl carrier protein) [K01646]
mnaA (TVTCOM_06160): UDP-N-acetylglucosamine 2-epimerase (non-hydrolysing) [K01791; EC 5.1.3.14]
citC (TVTCOM_08010): [citrate (pro-3S)-lyase] ligase [K01910; EC 6.2.1.22]
pstS1_1 (TVTCOM_03840): phosphate transport system substrate-binding protein [K02040]
pstS1_2 (TVTCOM_07240): phosphate transport system substrate-binding protein [K02040]
pstS (TVTCOM_30910): phosphate transport system substrate-binding protein [K02040]
dnaA_1 (TVTCOM_00010): chromosomal replication initiator protein [K02313]
pomA (TVTCOM_11270): chemotaxis protein MotA [K02556]
rpoN (TVTCOM_07830): RNA polymerase sigma-54 factor [K03092]
dltA (TVTCOM_21620): D-alanine--poly(phosphoribitol) ligase subunit 1 [K03367; EC 6.1.1.13]
mcpA (TVTCOM_32510): Methyl-accepting chemotaxis protein McpA [K03406]
cheA (TVTCOM_11420): two-component system, chemotaxis family, sensor kinase CheA [K03407; EC 2.7.13.3]
cheB (TVTCOM_11430): two-component system, chemotaxis family, protein-glutamate methylesterase/glutaminase [K03412; EC 3.1.1.61, 3.5.1.44]
cheV (TVTCOM_03570): two-component system, chemotaxis family, chemotaxis protein CheV [K03415]
csrA (TVTCOM_11060): carbon storage regulator [K03563]
TVTCOM_21610: hypothetical protein [K03739]
dltD (TVTCOM_21630): D-alanine transfer protein [K03740]
phoR (TVTCOM_29510): two-component system, OmpR family, phosphate regulon sensor histidine kinase PhoR [K07636; EC 2.7.13.3]
phoP_3 (TVTCOM_29520): two-component system, OmpR family, alkaline phosphatase synthesis response regulator PhoP [K07658]
spo0A (TVTCOM_28570): two-component system, response regulator, stage 0 sporulation protein A [K07699]
natA_2 (TVTCOM_26140): sodium transport system ATP-binding protein [K09697; EC 7.2.2.4]
yxdM_1 (TVTCOM_06440): bacitracin transport system permease protein [K11632]
graS_2 (TVTCOM_17350): two-component system, OmpR family, sensor histidine kinase YxdK [K11633; EC 2.7.13.3]
yxdM_2 (TVTCOM_17370): putative ABC transport system permease protein [K11636]
yiaO (TVTCOM_09930): TRAP-type transport system periplasmic protein [K11688]
siaM (TVTCOM_09950): TRAP-type transport system large permease protein [K11690]
dltC (TVTCOM_21600): D-alanine--poly(phosphoribitol) ligase subunit 2 [K14188; EC 6.1.1.13]
regX3 (TVTCOM_19820): two-component system, OmpR family, response regulator VanR [K18344]
rcsC_5 (TVTCOM_19830): two-component system, OmpR family, sensor histidine kinase VanS [K18345; EC 2.7.13.3]
graR_2 (TVTCOM_06410): two-component system, OmpR family, response regulator protein BraR/BceR [K19082]
ypdB_1 (TVTCOM_06620): two-component system, LytTR family, high-concentration pyruvate response regulator [K27885]
